EMBL GEMs Brevibacterium sandarakinum DSM 22082: Aromatic Compound degradation
Organism: Brevibacterium sandarakinum DSM 22082
4 reactions and 3 genes.
The model file names no subsystems; reactions are grouped by the subsystem or pathway that their identifiers have in BiGG, VMH, KEGG or MetaCyc, so a group may be only a fragment of its pathway.

- NAD+ + Benzyl alcohol ⇌ H+ + NADH + Benzaldehyde in the cytosol. Benzyl alcohol dehydrogenase (EC 1.1.1.90), encoded by WP_092105513.1.
- H2O + NAD+ + Benzaldehyde → 2 H+ + NADH + Benzoate in the cytosol. Benzaldehyde dehydrogenase (EC 1.2.1.29), encoded by WP_092103588.1.
- 4 H+ + Succinyl-CoA + Benzoate ⇌ Succinate + Benzoyl-CoA in the cytosol. Succinyl:benzoate CoA transferase, encoded by WP_092105499.1.
- 4-Hydroxybenzoate + Succinyl-CoA ⇌ Succinate + 4 hydroxybenoyl CoA in the cytosol. Succinyl:4-hydroxybenzoate CoA transferase, encoded by WP_092105499.1.

Genes: WP_092105513.1, WP_092103588.1, WP_092105499.1